Eremothecium_sinecaudum (Yeast-Species-GEMs, models): Fatty acid biosynthesis
Organism: Eremothecium sinecaudum
35 reactions and 10 genes.

1. acetyl-Coa carboxylase (r_0108), EC 6.3.4.14, 6.4.1.2
   acetyl-CoA + ATP + bicarbonate → ADP + H+ + malonyl-CoA + phosphate  (mitochondrion)
   Genes: A0A0X8HTX8_9SACH
   KEGG R00742; MetaNetX MNXR95219

2. malonyl-CoA-ACP transacylase (r_0721), EC 2.3.1.39
   malonyl-CoA + ACP1 ⇌ carboxyacetyl-ACP + CoA  (mitochondrion)
   Genes: A0A0X8HQ43_9SACH and A0A120K1V4_9SACH
   KEGG R01626; MetaNetX MNXR101421

3. B-ketoacyl-ACP synthase (acetoacetyl-ACP) (r_2142), EC 2.3.1.41
   acetyl-ACP + carboxyacetyl-ACP + H+ → CO2 + ACP1 + acetoacetyl-ACP  (mitochondrion)
   Genes: A0A109UYR4_9SACH and A0A0X8HQ43_9SACH

4. 3-oxoacyl-ACP reductase (3-hydroxybutanoyl-ACP) (r_2145), EC 1.1.1.100
   H+ + NADPH + acetoacetyl-ACP → NADP(+) + 3-hydroxybutanoyl-ACP  (mitochondrion)
   Genes: A0A109UZ62_9SACH

5. B-ketoacyl-ACP synthase (3-oxo-hexanoyl-ACP) (r_2143), EC 2.3.1.41
   carboxyacetyl-ACP + H+ + butanoyl-ACP → CO2 + ACP1 + 3-oxo-hexanoyl-ACP  (mitochondrion)
   Genes: A0A109UYR4_9SACH and A0A0X8HQ43_9SACH

6. 3-oxoacyl-ACP reductase (3-hydroxyhexanoyl-ACP) (r_2146), EC 1.1.1.100
   H+ + NADPH + 3-oxo-hexanoyl-ACP → NADP(+) + 3-hydroxyhexanoyl-ACP  (mitochondrion)
   Genes: A0A109UZ62_9SACH

7. B-ketoacyl-ACP synthase (3-oxo-octanoyl-ACP) (r_2144), EC 2.3.1.41
   carboxyacetyl-ACP + H+ + hexanoyl-ACP → CO2 + ACP1 + 3-oxo-octanoyl-ACP  (mitochondrion)
   Genes: A0A109UYR4_9SACH and A0A0X8HQ43_9SACH

8. 3-oxoacyl-ACP reductase (3-hydroxyoctanoyl-ACP) (r_2147), EC 1.1.1.100
   H+ + NADPH + 3-oxo-octanoyl-ACP → NADP(+) + 3-hydroxyoctanoyl-ACP  (mitochondrion)
   Genes: A0A109UZ62_9SACH

9. acetyl-CoA carboxylase, reaction (r_0109), EC 6.3.4.14
   acetyl-CoA + ATP + bicarbonate → ADP + H+ + malonyl-CoA + phosphate  (cytoplasm)
   Genes: A0A0X8HRE8_9SACH and A0A0X8HTX8_9SACH
   KEGG R00742; MetaNetX MNXR95219

10. fatty-acyl-CoA synthase (n-C16:0CoA) (r_2140), EC 2.3.1.86
   acetyl-CoA + 21 H+ + 7 malonyl-CoA + 14 NADPH → 7 CO2 + 7 CoA + 7 H2O + 14 NADP(+) + palmitoyl-CoA  (cytoplasm)
   Genes: A0A109UWK8_9SACH and A0A120K2F5_9SACH

11. fatty-acyl-CoA synthase (n-C18:0CoA) (r_2141), EC 2.3.1.86
   acetyl-CoA + 24 H+ + 8 malonyl-CoA + 16 NADPH → 8 CO2 + 8 CoA + 8 H2O + 16 NADP(+) + stearoyl-CoA  (cytoplasm)
   Genes: A0A109UWK8_9SACH and A0A120K2F5_9SACH

12. fatty-acid--CoA ligase (decanoate) (r_0399), EC 6.2.1.3
   ATP + CoA + decanoate ⇌ AMP + decanoyl-CoA + diphosphate  (peroxisome)
   Genes: A0A0X8HSS5_9SACH
   MetaNetX MNXR118203

13. fatty-acid--CoA ligase (dodecanoate) (r_0400), EC 6.2.1.3
   ATP + CoA + laurate ⇌ AMP + diphosphate + lauroyl-CoA  (peroxisome)
   Genes: A0A0X8HSS5_9SACH
   MetaNetX MNXR120051

14. fatty-acid--CoA ligase (hexadecanoate) (r_0402), EC 6.2.1.3
   ATP + CoA + palmitate ⇌ AMP + diphosphate + palmitoyl-CoA  (peroxisome)
   Genes: A0A0X8HSS5_9SACH
   KEGG R01280; MetaNetX MNXR99153

15. fatty-acid--CoA ligase (octanoate) (r_0410), EC 6.2.1.3
   ATP + CoA + octanoate ⇌ AMP + diphosphate + octanoyl-CoA  (peroxisome)
   Genes: A0A0X8HSS5_9SACH
   MetaNetX MNXR99205

16. fatty-acid--CoA ligase (tetradecanoate) (r_0412), EC 6.2.1.3
   ATP + CoA + myristate ⇌ AMP + diphosphate + myristoyl-CoA  (peroxisome)
   Genes: A0A0X8HSS5_9SACH
   MetaNetX MNXR126663

17. fatty-acid--CoA ligase (dodecanoate), ER membrane (r_2194), EC 6.2.1.3
   CoA + ATP + laurate ⇌ lauroyl-CoA + AMP + diphosphate  (endoplasmic reticulum membrane)
   Genes: AW171_hschr2408
   MetaNetX MNXR120051

18. fatty-acid--CoA ligase (tetradecanoate), ER membrane (r_2195), EC 6.2.1.3
   CoA + ATP + myristate ⇌ myristoyl-CoA + AMP + diphosphate  (endoplasmic reticulum membrane)
   Genes: AW171_hschr2408
   MetaNetX MNXR126663

19. fatty-acid--CoA ligase (hexadecanoate), ER membrane (r_2196), EC 6.2.1.3
   CoA + ATP + palmitate ⇌ palmitoyl-CoA + AMP + diphosphate  (endoplasmic reticulum membrane)
   Genes: AW171_hschr2408
   MetaNetX MNXR99153

20. fatty-acid--CoA ligase (hexadecenoate), ER membrane (r_2197), EC 6.2.1.3
   CoA + ATP + palmitoleate ⇌ palmitoleoyl-CoA(4-) + AMP + diphosphate  (endoplasmic reticulum membrane)
   Genes: AW171_hschr2408
   MetaNetX MNXR126667

21. fatty-acid--CoA ligase (octadecanoate), ER membrane (r_2198), EC 6.2.1.3
   CoA + ATP + stearate ⇌ stearoyl-CoA + AMP + diphosphate  (endoplasmic reticulum membrane)
   Genes: AW171_hschr2408
   MetaNetX MNXR99164

22. fatty-acid--CoA ligase (octadecenoate), ER membrane (r_2199), EC 6.2.1.3
   CoA + ATP + oleate ⇌ oleoyl-CoA + AMP + diphosphate  (endoplasmic reticulum membrane)
   Genes: AW171_hschr2408
   MetaNetX MNXR122919

23. fatty-acid--CoA ligase (dodecanoate), lipid particle (r_2200), EC 6.2.1.3
   CoA + ATP + laurate ⇌ diphosphate + AMP + lauroyl-CoA  (lipid particle)
   Genes: AW171_hschr2408
   MetaNetX MNXR120051

24. fatty-acid--CoA ligase (tetradecanoate), lipid particle (r_2201), EC 6.2.1.3
   CoA + ATP + myristate ⇌ diphosphate + AMP + myristoyl-CoA  (lipid particle)
   Genes: AW171_hschr2408
   MetaNetX MNXR126663

25. fatty-acid--CoA ligase (hexadecanoate), lipid particle (r_2202), EC 6.2.1.3
   CoA + ATP + palmitate ⇌ diphosphate + AMP + palmitoyl-CoA  (lipid particle)
   Genes: AW171_hschr2408
   MetaNetX MNXR99153

26. fatty-acid--CoA ligase (hexadecenoate), lipid particle (r_2203), EC 6.2.1.3
   CoA + ATP + palmitoleate ⇌ diphosphate + AMP + palmitoleoyl-CoA(4-)  (lipid particle)
   Genes: AW171_hschr2408
   MetaNetX MNXR126667

27. fatty-acid--CoA ligase (octadecanoate), lipid particle (r_2204), EC 6.2.1.3
   CoA + ATP + stearate ⇌ diphosphate + AMP + stearoyl-CoA  (lipid particle)
   Genes: AW171_hschr2408
   MetaNetX MNXR99164

28. fatty-acid--CoA ligase (octadecenoate), lipid particle (r_2205), EC 6.2.1.3
   CoA + ATP + oleate ⇌ diphosphate + AMP + oleoyl-CoA  (lipid particle)
   Genes: AW171_hschr2408
   MetaNetX MNXR122919

29. fatty-acid--CoA ligase (hexadecenoate), peroxisome (r_2206), EC 6.2.1.3
   ATP + CoA + palmitoleate ⇌ AMP + diphosphate + palmitoleoyl-CoA(4-)  (peroxisome)
   Genes: A0A0X8HSS5_9SACH
   MetaNetX MNXR126667

30. fatty-acid--CoA ligase (octadecanoate), peroxisome (r_2207), EC 6.2.1.3
   ATP + CoA + stearate ⇌ AMP + diphosphate + stearoyl-CoA  (peroxisome)
   Genes: A0A0X8HSS5_9SACH
   MetaNetX MNXR99164

31. fatty-acid--CoA ligase (octadecenoate), peroxisome (r_2208), EC 6.2.1.3
   ATP + CoA + oleate ⇌ AMP + diphosphate + oleoyl-CoA  (peroxisome)
   Genes: A0A0X8HSS5_9SACH
   MetaNetX MNXR122919

32. fatty-acid--CoA ligase (arachidate), cell envelope (r_2209), EC 6.2.1.3
   ATP + CoA + arachidate ⇌ AMP + diphosphate + icosanoyl-CoA  (cell envelope)
   Genes: AW171_hschr2408

33. fatty-acid--CoA ligase (behenate), cell envelope (r_2210), EC 6.2.1.3
   ATP + CoA + behenate ⇌ AMP + diphosphate + docosanoyl-CoA  (cell envelope)
   Genes: AW171_hschr2408

34. fatty-acid--CoA ligase (lignoceric acid), cell envelope (r_2211), EC 6.2.1.3
   ATP + CoA + lignoceric acid ⇌ AMP + diphosphate + tetracosanoyl-CoA  (cell envelope)
   Genes: AW171_hschr2408
   MetaNetX MNXR126665

35. fatty-acid--CoA ligase (cerotic acid), cell envelope (r_2212), EC 6.2.1.3
   ATP + CoA + cerotic acid ⇌ AMP + diphosphate + hexacosanoyl-CoA  (cell envelope)
   Genes: AW171_hschr2408
   MetaNetX MNXR128076